A KEGG organism pathway
Organism: Xanthomonas rydalmerensis (Prokaryotes > Bacteria > other Gammaproteobacteria > Xanthomonas)
Projected from a reference pathway through KEGG orthologs, so not all of it need apply to this organism.
Only part of this genome's gene assignments is listed here.

## Reactions
  Homogentisate => 4-Maleylacetoacetate. Homogentisate + Oxygen <=> 4-Maleylacetoacetate (R02519, EC 1.13.11.5). Catalysed by homogentisate 1,2-dioxygenase: hmgA (QN244_03075).
  4-Maleylacetoacetate <=> 4-Fumarylacetoacetate (R03181, EC 5.2.1.2). Catalysed by maleylacetoacetate isomerase: maiA (QN244_18320).

Name of this pathway: Styrene degradation - Xanthomonas rydalmerensis
KEGG pathway xry00643
Class: Metabolism > Xenobiotics biodegradation and metabolism
